Target: A6HPC5
Organism: Rattus norvegicus (translated from human by orthology)
Identifier: A6HPC5

Regulation collected from pathway and interaction resources:
A0A0G2JSI8 regulates transcription of A6HPC5 [HTRIdb; PMID 20610535]